Pathway: Ether lipid metabolism - Plasmodium falciparum 3D7
KEGG pathway pfa00565
Organism: Plasmodium falciparum 3D7 (Eukaryotes > Protists > Alveolates > Apicomplexans)
Projected from a reference pathway through KEGG orthologs, so not all of it need apply to this organism.
Class: Metabolism > Lipid metabolism

[Reactions]
  O-1-Alk-1-enyl-2-acyl-sn-glycero-3-phosphoethanolamine <=> 1-Alkenyl-2-acylglycerol. O-1-Alk-1-enyl-2-acyl-sn-glycero-3-phosphoethanolamine + CMP <=> 1-Alkenyl-2-acylglycerol + CDP-ethanolamine (R07384, EC 2.7.8.1). Catalysed by ethanolaminephosphotransferase: PF3D7_0628300.1.
  1-Alkyl-2-acylglycerol => 1-Alkyl-2-acylglycerophosphoethanolamine. CDP-ethanolamine + 1-Alkyl-2-acylglycerol <=> CMP + 1-Alkyl-2-acylglycerophosphoethanolamine (R06364, EC 2.7.8.1). Catalysed by ethanolaminephosphotransferase: PF3D7_0628300.1.

[Compounds on the reference map, across all species]
sn-Glycero-3-phosphocholine; Plasmenylcholine; sn-Glycero-3-phosphoethanolamine; 2-Acetyl-1-alkyl-sn-glycero-3-phosphate; 1-Alkyl-sn-glycerol; 1-Alkyl-2-acylglycerol; Acylglycerone phosphate; 1-Alkenyl-2-acylglycerol; O-Alkylglycerone phosphate; 1-Alkyl-2-acetyl-sn-glycerol; 1-Alkyl-sn-glycero-3-phosphate; 1-Organyl-2-lyso-sn-glycero-3-phosphocholine; 1-O-Alkyl-2-acetyl-3-acyl-sn-glycerol; 1-Alkyl-2-acylglycerophosphoethanolamine; 1-(1-Alkenyl)-sn-glycero-3-phosphocholine; 2-Acetyl-1-alkyl-sn-glycero-3-phosphocholine; 1-(1-Alkenyl)-sn-glycero-3-phosphoethanolamine; O-1-Alk-1-enyl-2-acyl-sn-glycero-3-phosphoethanolamine; 1-Radyl-2-acyl-sn-glycero-3-phosphocholine; 2-Acyl-1-alkyl-sn-glycero-3-phosphate; 1-(1-Alkenyl)-sn-glycerol; 1-(1-Alkenyl)-sn-glycero-3-phosphate; 2-Acyl-1-(1-alkenyl)-sn-glycero-3-phosphate; Seminolipid; Galactosyl-1-alkyl-2-acylglycerol

[Related pathways]
  Glycerophospholipid metabolism

[References]
  Nagan N and Zoeller RA. Plasmalogens: biosynthesis and functions. Prog Lipid Res 40:199-229 (2001) doi:10.1016/S0163-7827(01)00003-0
  Montrucchio G et al. Role of platelet-activating factor in cardiovascular pathophysiology. Physiol Rev 80:1669-99 (2000) doi:10.1152/physrev.2000.80.4.1669
  Sakagami H et al. Biochemical and molecular characterization of a novel choline-specific glycerophosphodiester phosphodiesterase belonging to the nucleotide pyrophosphatase/phosphodiesterase family. J Biol Chem 280:23084-93 (2005) doi:10.1074/jbc.M413438200
